A KEGG organism pathway
Organism: Limihaloglobus sulfuriphilus (Prokaryotes > Bacteria > Planctomycetota > Limihaloglobus)
Projected from a reference pathway through KEGG orthologs, so not all of it need apply to this organism.
Only part of this genome's gene assignments is listed here.

## Reaction sequence 1
1) Acetyl-CoA <=> Acetyl phosphate. Acetyl-CoA + Orthophosphate <=> CoA + Acetyl phosphate (R00230, EC 2.3.1.8). Catalysed by phosphate acetyltransferase: pta_1 (SMSP2_00639).
2) Acetyl phosphate <=> Acetate. ATP + Acetate <=> ADP + Acetyl phosphate (R00315, EC 2.7.2.1). Catalysed by acetate kinase: ackA (SMSP2_00640).

Name of this pathway: Taurine and hypotaurine metabolism - Limihaloglobus sulfuriphilus
KEGG pathway pbas00430
Class: Metabolism > Metabolism of other amino acids

## Modules complete in this genome
  Phosphate acetyltransferase-acetate kinase pathway, acetyl-CoA => acetate (M00579)
